L-proline degradation into L-glutamate in Qipengyuania gaetbuli

Class: Amino-acid degradation. Proteins placed by automatic annotation (unreviewed entries).

Sub-pathway: L-glutamate from L-proline
Step 2 of 2: L-glutamate gamma-semialdehyde dehydrogenase (EC 1.2.1.88); proline dehydrogenase (EC 1.5.5.2). Genes: putA (GRI42_10510, A0A844Y191)
  L-glutamate 5-semialdehyde + NAD(+) + H2O = L-glutamate + NADH + 2 H(+) [RHEA:30235]
  L-proline + a quinone = (S)-1-pyrroline-5-carboxylate + a quinol + H(+) [RHEA:23784]
